O-Antigen nucleotide sugar biosynthesis - Psychroserpens sp. NJDZ02
KEGG pathway psyn00541
Organism: Psychroserpens sp. NJDZ02 (Prokaryotes > Bacteria > Bacteroidota > Psychroserpens)
The steps and any description are KEGG's general ones. This genome's genes are matched to them by orthology.
Class: Metabolism > Glycan biosynthesis and metabolism

The O-antigen is a repetitive glycan polymer with a repeat unit of two to six sugar residues, and comprises the outermost and immunogenic domain of the lipopolysaccharide (map00540). Most of the sugar residues are derived from nucleotide sugars and the genes for their biosynthesis seem to be well conserved among Gram-negative bacterial species. They include UDP-sugars synthesized from Glc-1P via UDP-Glc or from GlcNAc-1P via UDP-GlcNAc, GDP-sugars synthesized from Fru-6P via GDP-Man, and dTDP-sugars and CDP-sugars synthesized from Glc-1P via dTDP-Glc and CDP-Glc, respectively. CMP-sugars are also synthesized from UDP-GlcNAc. The O-antigen nucleotide sugar biosynthesis genes often form gene clusters with glycosyltransferase genes and other processing genes such as for translocation and polymerization.

UDP-ManNAc3NAcA biosynthesis, UDP-GlcNAc => UDP-ManNAc3NAcA (module M01035, complete in this genome):
1. UDP-N-acetyl-alpha-D-glucosamine => UDP-N-acetyl-2-amino-2-deoxy-D-glucuronate. UDP-N-acetyl-alpha-D-glucosamine + 2 NAD+ + H2O <=> UDP-N-acetyl-2-amino-2-deoxy-D-glucuronate + 2 NADH + 2 H+ (R00421, EC 1.1.1.136). Catalysed by UDP-N-acetyl-D-glucosamine/UDP-N-acetyl-D-galactosamine dehydrogenase: E9099_06925.
2. UDP-N-acetyl-2-amino-2-deoxy-D-glucuronate => UDP-2-acetamido-2-deoxy-alpha-D-ribo-hex-3-uluronate. UDP-N-acetyl-2-amino-2-deoxy-D-glucuronate + NAD+ <=> UDP-2-acetamido-2-deoxy-alpha-D-ribo-hex-3-uluronate + NADH + H+ (R10140, EC 1.1.1.335). Catalysed by UDP-N-acetyl-2-amino-2-deoxyglucuronate dehydrogenase: E9099_06905.
3. UDP-2-acetamido-2-deoxy-alpha-D-ribo-hex-3-uluronate => UDP-2-acetamido-3-amino-2,3-dideoxy-alpha-D-glucuronate. UDP-2-acetamido-2-deoxy-alpha-D-ribo-hex-3-uluronate + L-Glutamate <=> UDP-2-acetamido-3-amino-2,3-dideoxy-alpha-D-glucuronate + 2-Oxoglutarate (R10141, EC 2.6.1.98). Catalysed by UDP-2-acetamido-2-deoxy-ribo-hexuluronate aminotransferase: E9099_06910, E9099_09585.
4. UDP-2-acetamido-3-amino-2,3-dideoxy-alpha-D-glucuronate => UDP-2,3-diacetamido-2,3-dideoxy-alpha-D-glucuronate. Acetyl-CoA + UDP-2-acetamido-3-amino-2,3-dideoxy-alpha-D-glucuronate <=> CoA + UDP-2,3-diacetamido-2,3-dideoxy-alpha-D-glucuronate (R10100, EC 2.3.1.201). Catalysed by UDP-2-acetamido-3-amino-2,3-dideoxy-glucuronate N-acetyltransferase: E9099_06915.
5. UDP-2,3-diacetamido-2,3-dideoxy-alpha-D-glucuronate <=> UDP-2,3-diacetamido-2,3-dideoxy-alpha-D-mannuronate (R09600, EC 5.1.3.23). Catalysed by UDP-GlcNAc3NAcA epimerase: E9099_06875.

dTDP-L-Rha biosynthesis, Glc-1P => dTDP-L-Rha (module M00793, complete in this genome):
1. D-Glucose 1-phosphate => dTDP-glucose. dTTP + D-Glucose 1-phosphate <=> Diphosphate + dTDP-glucose (R02328, EC 2.7.7.24). Catalysed by glucose-1-phosphate thymidylyltransferase: E9099_06645, rfbA (E9099_06940).
2. dTDP-glucose => dTDP-4-oxo-6-deoxy-D-glucose. dTDP-glucose <=> dTDP-4-oxo-6-deoxy-D-glucose + H2O (R06513, EC 4.2.1.46). Catalysed by dTDP-glucose 4,6-dehydratase: E9099_06805, rfbB (E9099_06945).
3. dTDP-4-oxo-6-deoxy-D-glucose <=> dTDP-4-dehydro-beta-L-rhamnose (R06514, EC 5.1.3.13). Catalysed by dTDP-4-dehydrorhamnose 3,5-epimerase: rfbC (E9099_06935).
4. dTDP-4-dehydro-beta-L-rhamnose => dTDP-L-rhamnose. dTDP-L-rhamnose + NADP+ <=> dTDP-4-dehydro-beta-L-rhamnose + NADPH + H+ (R02777, EC 1.1.1.133). Catalysed by dTDP-4-dehydrorhamnose reductase: rfbD (E9099_06930).

UDP-GalNAcA biosynthesis, UDP-GlcNAc => UDP-GalNAcA (module M01036, complete in this genome):
1. UDP-N-acetyl-alpha-D-glucosamine => UDP-N-acetyl-2-amino-2-deoxy-D-glucuronate. Reaction R00421 (E9099_06925), as in step 1 of module M01035.
2. UDP-N-acetyl-2-amino-2-deoxy-D-glucuronate <=> UDP-N-acetyl-D-galactosaminuronic acid (R08706, EC 5.1.3.45). Catalysed by UDP-N-acetylglucosamine/UDP-N-acetyl-alpha-D-glucosaminouronate 4-epimerase: E9099_06920.
3. From the substrate of step 1: UDP-N-acetyl-alpha-D-glucosamine <=> UDP-N-acetyl-D-galactosamine (R00418, EC 5.1.3.7). Catalysed by UDP-N-acetylglucosamine/UDP-N-acetyl-alpha-D-glucosaminouronate 4-epimerase: E9099_06920.
4. UDP-N-acetyl-D-galactosamine => UDP-N-acetyl-D-galactosaminuronic acid. UDP-N-acetyl-D-galactosamine + 2 NAD+ + H2O <=> UDP-N-acetyl-D-galactosaminuronic acid + 2 NADH + 2 H+ (R06894, EC 1.1.1.-). Catalysed by UDP-N-acetyl-D-glucosamine/UDP-N-acetyl-D-galactosamine dehydrogenase: E9099_06925.

CMP-Neu5Ac biosynthesis, bacteria, UDP-GlcNAc => CMP-Neu5Ac (module M00922, partly present):
1. UDP-N-acetyl-alpha-D-glucosamine => N-Acetyl-D-mannosamine. UDP-N-acetyl-alpha-D-glucosamine + H2O <=> N-Acetyl-D-mannosamine + UDP (R00414, EC 3.2.1.183). Catalysed by UDP-N-acetylglucosamine 2-epimerase (hydrolysing): neuC (E9099_01275).
2. N-Acetyl-D-mannosamine => N-Acetylneuraminate. N-Acetylneuraminate + Orthophosphate <=> N-Acetyl-D-mannosamine + Phosphoenolpyruvate + H2O (R01804, EC 2.5.1.56). Catalysed by N-acetylneuraminate synthase: E9099_01280.
3. N-Acetylneuraminate <=> CMP-N-acetylneuraminate. Reaction R01117. No gene is listed for this step.

Further reactions:
- UDP-glucose => UDP-glucuronate. UDP-glucose + H2O + 2 NAD+ <=> UDP-glucuronate + 2 NADH + 2 H+ (R00286, EC 1.1.1.22). Catalysed by UDPglucose 6-dehydrogenase: E9099_06810.
- N-Acetyl-D-mannosamine 6-phosphate <=> N-Acetylneuraminate 9-phosphate. N-Acetylneuraminate 9-phosphate + Orthophosphate <=> N-Acetyl-D-mannosamine 6-phosphate + Phosphoenolpyruvate + H2O (R04435, EC 2.5.1.56). Catalysed by N-acetylneuraminate synthase: E9099_01280.
- UDP-N-acetyl-alpha-D-glucosamine <=> UDP-N-acetyl-D-mannosamine (R00420, EC 5.1.3.14). Catalysed by UDP-N-acetylglucosamine 2-epimerase (non-hydrolysing): E9099_01360.
- D-Mannose 1-phosphate <=> GDP-mannose. GTP + D-Mannose 1-phosphate <=> Diphosphate + GDP-mannose (R00885, EC 2.7.7.13). Catalysed by mannose-1-phosphate guanylyltransferase: E9099_10120.

Other genes on the map:
- galE (E9099_09590): UDP-glucose 4-epimerase GalE [K01784; EC 5.1.3.2]
- E9099_01580: NAD-dependent epimerase/dehydratase family protein [K08679; EC 5.1.3.6]
- E9099_05130: mannose-6-phosphate isomerase [K01809; EC 5.3.1.8]
- E9099_08940: mannose-6-phosphate isomerase [K01809; EC 5.3.1.8]
- glmM (E9099_13510): phosphoglucosamine mutase [K01840; EC 5.4.2.8]

Compounds on the reference map, across all species:
UDP-glucose; UDP-N-acetyl-alpha-D-glucosamine; UDP-alpha-D-galactose; D-Fructose 6-phosphate; GDP-mannose; D-Glucose 1-phosphate; CMP-N-acetylneuraminate; UDP-glucuronate; UDP-N-acetyl-D-galactosamine; N-Acetylneuraminate; D-Mannose 6-phosphate; GDP-L-fucose; CDP-glucose; UDP-D-galacturonate; D-Mannose 1-phosphate; N-Acetyl-D-mannosamine; dTDP-4-dehydro-beta-L-rhamnose; dTDP-glucose; UDP-N-acetyl-D-mannosamine; CDP-4-dehydro-6-deoxy-D-glucose; GDP-4-dehydro-6-deoxy-D-mannose; CDP-abequose; UDP-L-iduronate; GDP-6-deoxy-D-talose; GDP-6-deoxy-D-mannose; dTDP-6-deoxy-beta-L-talose; dTDP-L-rhamnose; CDP-3,6-dideoxy-D-glucose; CDP-3,6-dideoxy-D-mannose; UDP-alpha-D-galactofuranose; dTDP-4-amino-4,6-dideoxy-D-glucose; CDP-4-dehydro-3,6-dideoxy-D-glucose; dTDP-4-amino-4,6-dideoxy-D-galactose; N-Acetyl-alpha-D-glucosamine 1-phosphate; UDP-N-acetyl-2-amino-2-deoxy-D-glucuronate; UDP-2-acetamido-4-dehydro-2,6-dideoxyglucose; UDP-2-acetamido-4-amino-2,4,6-trideoxy-alpha-D-glucose; dTDP-4-acetamido-4,6-dideoxy-D-glucose; UDP-N-acetyl-D-mannosaminouronate; dTDP-D-fucose; dTDP-4-oxo-6-deoxy-D-glucose; dTDP-3-oxo-6-deoxy-D-glucose; dTDP-3-amino-3,6-dideoxy-D-glucose; UDP-N-acetyl-D-galactosaminuronic acid; CDP-4-dehydro-3,6-dideoxy-D-glucose epimer; CDP-ascarylose; UDP-2,3-diacetamido-2,3-dideoxy-alpha-D-glucuronate; UDP-2,3-diacetamido-2,3-dideoxy-alpha-D-mannuronate; UDP-2-acetamido-2,6-dideoxy-beta-L-arabino-hexos-4-ulose; dTDP-3-amino-3,6-dideoxy-alpha-D-galactopyranose; dTDP-3-dehydro-6-deoxy-alpha-D-galactopyranose; UDP-4-amino-4,6-dideoxy-N-acetyl-beta-L-altrosamine; UDP-2,4-bis(acetamido)-2,4,6-trideoxy-beta-L-altropyranose; 2,4-Bis(acetamido)-2,4,6-trideoxy-beta-L-altropyranose; Pseudaminic acid; CMP-pseudaminic acid; dTDP-3-acetamido-3,6-dideoxy-alpha-D-galactopyranose; UDP-2-acetamido-3-amino-2,3-dideoxy-alpha-D-glucuronate; UDP-2-acetamido-2-deoxy-alpha-D-ribo-hex-3-uluronate; dTDP-4-acetamido-4,6-dideoxy-alpha-D-galactose; GDP-4-dehydro-3,6-dideoxy-alpha-D-mannose; GDP-beta-L-colitose; GDP-4-amino-4,6-dideoxy-alpha-D-mannose; GDP-4-acetamido-4,6-dideoxy-alpha-D-mannose; dTDP-alpha-D-fucofuranose; UDP-2-acetamido-2,6-dideoxy-beta-L-talose; UDP-2-acetamido-2,6-dideoxy-beta-L-lyxo-4-hexulose; UDP-N-acetyl-beta-L-fucosamine; UDP-2-acetamido-2-deoxy-alpha-D-galacturonamide; UDP-2,3-dideoxy-2-acetamido-3-acetamidino-alpha-D-mannuronic acid; UDP-2-acetamido-4-(D-alanylamino)-2,4,6-trideoxy-alpha-D-glucopyranose; UDP-2-acetamido-4-(D-alanylamino)-2,4,6-trideoxy-alpha-D-mannopyranose; 2-Acetamido-4-(D-alanylamino)-2,4,6-trideoxy-D-mannopyranose; 5-N-Acetyl-7-N-(D-alanyl)-legionaminic acid; CMP-5-N-acetyl-7-N-(D-alanyl)-legionaminic acid; UDP-2,4-diacetamido-2,4,6-trideoxy-beta-L-idose; UDP-2,4-diacetamido-2,4,6-trideoxy-beta-L-gulose; 2,4-Diacetamido-2,4,6-trideoxy-beta-L-gulose; 5,7-Diacetamido-3,5,7,9-tetradeoxy-L-glycero-D-galacto-non-2-ulosonic acid; CMP-5,7-diacetamido-3,5,7,9-tetradeoxy-L-glycero-D-galacto-non-2-ulosonic acid; dTDP-3-acetamido-3,6-dideoxy-alpha-D-glucose; UDP-2-acetamido-2,6-dideoxy-beta-L-mannose; UDP-2-acetamido-2,6-dideoxy-beta-L-glucose; UDP-2-acetamido-2,6-dideoxy-alpha-D-galactose; UDP-2-acetamido-2,6-dideoxy-alpha-D-glucose; UDP-2,6-dideoxy-2-acetamidino-beta-L-galactose; UDP-4-amino-4,6-dideoxy-N-acetyl-beta-L-idosamine; GDP-N-formyl-alpha-D-perosamine; UDP-2-acetamido-4-amino-2,4,6-trideoxy-D-galactose; UDP-2-acetamido-2-deoxy-L-altruronic acid

Modules complete in this genome:
- CMP-KDO biosynthesis, ribulose-5P => CMP-KDO (M00063)
- dTDP-L-Rha biosynthesis, Glc-1P => dTDP-L-Rha (M00793)
- UDP-GalNAcA biosynthesis, UDP-GlcNAc => UDP-GalNAcA (M01036)
- UDP-ManNAc3NAcA biosynthesis, UDP-GlcNAc => UDP-ManNAc3NAcA (M01035)

Related pathways:
- Amino sugar and nucleotide sugar metabolism
